Pentose phosphate pathway in Actinocatenispora sera NBRC 101916

Genome GCF_018324685.1 (Actinomycetota); 7 of 8 orthologous groups present.

- Zwf, Glucose-6-phosphate dehydrogenase (COG0364; EC 1.1.1.49): Asera_RS13525 (WP_030449561.1, 452 aa), Asera_RS24340 (WP_030447533.1, 516 aa)
  D-glucose 6-phosphate + NADP(+) = 6-phospho-D-glucono-1,5-lactone + NADPH + H(+)
- Pgl, 6-phosphogluconolactonase (COG0363; EC 3.1.1.31): Asera_RS24350 (WP_030447535.1, 260 aa)
  6-phospho-D-glucono-1,5-lactone + H2O = 6-phospho-D-gluconate + H(+)
- Gnd, 6-phosphogluconate dehydrogenase (COG0362; EC 1.1.1.44): Asera_RS20265 (WP_030444645.1, 479 aa)
  6-phospho-D-gluconate + NADP(+) = D-ribulose 5-phosphate + CO2 + NADPH
- Rpe, Ribulose-5-phosphate 3-epimerase (COG0036; EC 5.1.3.1): Asera_RS21725 (WP_030446114.1, 222 aa)
  D-ribulose 5-phosphate = D-xylulose 5-phosphate
- RpiB, Ribose 5-phosphate isomerase B (COG0698; EC 5.3.1.6): Asera_RS16045 (WP_030448781.1, 155 aa), Asera_RS30380 (WP_030447011.1, 144 aa)
  aldehydo-D-ribose 5-phosphate = D-ribulose 5-phosphate
- TktA, Transketolase (COG0021; EC 2.2.1.1): Asera_RS17075 (WP_030449789.1, 613 aa), Asera_RS24330 (WP_030447531.1, 697 aa)
  D-sedoheptulose 7-phosphate + D-glyceraldehyde 3-phosphate = aldehydo-D-ribose 5-phosphate + D-xylulose 5-phosphate
- TalB, Transaldolase (COG0176; EC 2.2.1.2): Asera_RS24335 (WP_030447532.1, 368 aa)
  D-sedoheptulose 7-phosphate + D-glyceraldehyde 3-phosphate = D-erythrose 4-phosphate + beta-D-fructose 6-phosphate
Not found in this genome: RpiA (COG0120)
